IMP biosynthesis via de novo pathway in Porphyromonas asaccharolytica DSM 20707

Class: Purine metabolism. Proteins placed by automatic annotation (unreviewed entries).

Sub-pathway: IMP from 5-formamido-1-(5-phospho-D-ribosyl)imidazole-4-carboxamide
Step 1 of 1: IMP cyclohydrolase (EC 3.5.4.10); phosphoribosylaminoimidazolecarboxamide formyltransferase (EC 2.1.2.3). Genes: purH (Poras_0699, F4KJS2)
  IMP + H2O = 5-formamido-1-(5-phospho-D-ribosyl)imidazole-4-carboxamide [RHEA:18445]
  (6R)-10-formyltetrahydrofolate + 5-amino-1-(5-phospho-beta-D-ribosyl)imidazole-4-carboxamide = 5-formamido-1-(5-phospho-D-ribosyl)imidazole-4-carboxamide + (6S)-5,6,7,8-tetrahydrofolate [RHEA:22192]

Sub-pathway: N(1)-(5-phospho-D-ribosyl)glycinamide from 5-phospho-alpha-D-ribose 1-diphosphate
Step 2 of 2: phosphoribosylamine--glycine ligase (EC 6.3.4.13). Genes: purD (Poras_0242, F4KM08)
  5-phospho-beta-D-ribosylamine + glycine + ATP = N(1)-(5-phospho-beta-D-ribosyl)glycinamide + ADP + phosphate + H(+) [RHEA:17453]

Sub-pathway: N(2)-formyl-N(1)-(5-phospho-D-ribosyl)glycinamide from N(1)-(5-phospho-D-ribosyl)glycinamide (10-formyl THF route)
Step 1 of 1: phosphoribosylglycinamide formyltransferase 1 (EC 2.1.2.2). Genes: purN (Poras_0300, F4KMD5)
  N(1)-(5-phospho-beta-D-ribosyl)glycinamide + (6R)-10-formyltetrahydrofolate = N(2)-formyl-N(1)-(5-phospho-beta-D-ribosyl)glycinamide + (6S)-5,6,7,8-tetrahydrofolate + H(+) [RHEA:15053]

Sub-pathway: 5-amino-1-(5-phospho-D-ribosyl)imidazole from N(2)-formyl-N(1)-(5-phospho-D-ribosyl)glycinamide
Step 2 of 2: phosphoribosylformylglycinamidine cyclo-ligase (EC 6.3.3.1). Genes: Poras_0720 (F4KJU0)
  2-formamido-N(1)-(5-O-phospho-beta-D-ribosyl)acetamidine + ATP = 5-amino-1-(5-phospho-beta-D-ribosyl)imidazole + ADP + phosphate + H(+) [RHEA:23032]

Sub-pathway: 5-amino-1-(5-phospho-D-ribosyl)imidazole-4-carboxylate from 5-amino-1-(5-phospho-D-ribosyl)imidazole (N5-CAIR route)
Step 2 of 2: 5-(carboxyamino)imidazole ribonucleotide mutase (EC 5.4.99.18). Genes: purE (Poras_1411, F4KMW6)
  5-carboxyamino-1-(5-phospho-D-ribosyl)imidazole + H(+) = 5-amino-1-(5-phospho-D-ribosyl)imidazole-4-carboxylate [RHEA:13193]

Sub-pathway: 5-amino-1-(5-phospho-D-ribosyl)imidazole-4-carboxamide from 5-amino-1-(5-phospho-D-ribosyl)imidazole-4-carboxylate
Step 1 of 2: phosphoribosylaminoimidazolesuccinocarboxamide synthase (EC 6.3.2.6). Genes: purC (Poras_0178, F4KLM5)
  5-amino-1-(5-phospho-D-ribosyl)imidazole-4-carboxylate + L-aspartate + ATP = (2S)-2-[5-amino-1-(5-phospho-beta-D-ribosyl)imidazole-4-carboxamido]succinate + ADP + phosphate + 2 H(+) [RHEA:22628]
Step 2 of 2: adenylosuccinate lyase (EC 4.3.2.2). Genes: Poras_1311 (F4KM84)
  (2S)-2-[5-amino-1-(5-phospho-beta-D-ribosyl)imidazole-4-carboxamido]succinate = 5-amino-1-(5-phospho-beta-D-ribosyl)imidazole-4-carboxamide + fumarate [RHEA:23920]
  N(6)-(1,2-dicarboxyethyl)-AMP = fumarate + AMP [RHEA:16853]
